Photosynthesis > photophosphorylation > photosystem I > assembly and maintenance
Manihot esculenta, MapMan bin assignment (MapMan store resource 540)

Identifier: 1.1.4.3
Parent bin: Photosynthesis > photophosphorylation > photosystem I
Child terms with annotated genes: Photosynthesis > photophosphorylation > photosystem I > assembly and maintenance > assembly factor (HCF101) (1); Photosynthesis > photophosphorylation > photosystem I > assembly and maintenance > assembly factor (PPD1) (1); Photosynthesis > photophosphorylation > photosystem I > assembly and maintenance > assembly factor (YCF3) (1); Photosynthesis > photophosphorylation > photosystem I > assembly and maintenance > assembly factor (YCF4) (2); Photosynthesis > photophosphorylation > photosystem I > assembly and maintenance > assembly factor (PYG7) (1); Photosynthesis > photophosphorylation > photosystem I > assembly and maintenance > assembly factor (Y3IP1) (1); Photosynthesis > photophosphorylation > photosystem I > assembly and maintenance > assembly factor (PSA2) (1); Photosynthesis > photophosphorylation > photosystem I > assembly and maintenance > assembly factor (PSA3) (1)

Photosynthesis > photophosphorylation > photosystem I > assembly and maintenance > assembly factor (HCF101) (1):
LOC110603000

Photosynthesis > photophosphorylation > photosystem I > assembly and maintenance > assembly factor (PPD1) (1):
- LOC110620838 (psbP domain-containing protein 1, chloroplastic)

Photosynthesis > photophosphorylation > photosystem I > assembly and maintenance > assembly factor (YCF3) (1):
ycf3

Photosynthesis > photophosphorylation > photosystem I > assembly and maintenance > assembly factor (YCF4) (2):
manes.11g005200, ycf4

Photosynthesis > photophosphorylation > photosystem I > assembly and maintenance > assembly factor (PYG7) (1):
- LOC110605764 (tetratricopeptide repeat domain-containing protein PYG7, chloroplastic)

Photosynthesis > photophosphorylation > photosystem I > assembly and maintenance > assembly factor (Y3IP1) (1):
LOC110612311

Photosynthesis > photophosphorylation > photosystem I > assembly and maintenance > assembly factor (PSA2) (1):
- LOC110611727 (protein PHOTOSYSTEM I ASSEMBLY 2, chloroplastic)

Photosynthesis > photophosphorylation > photosystem I > assembly and maintenance > assembly factor (PSA3) (1):
- LOC110604448 (photosystem I assembly factor PSA3, chloroplastic)
